3-phosphoinositide biosynthesis

Organism: Camellia sinensis
Source: TeaCyc enzyme list, placed on PMN pathways by enzyme name (computationally predicted pathway/genome database)

Identifier: PWY-6352
Synonyms: phosphatidylinositol-3,4-bisphosphate biosynthesis; phosphatidylinositol 3-phosphate biosynthesis; phosphatidylinositol-3,4,5-triphosphate biosynthesis
Pathway class: Phospholipid Biosynthesis
Linked pathways: myo-inositol -> myo-inositol biosynthesis
Evidence in the reference record: computational

Summary (from the reference record of this pathway):
Phosphoinositides play a key role in signal transduction in the eukaryotic cell, transmitting signals from the cell surface to modulate intracellular processes. One well known phosphoinositide pathway produces the secondary messengers D-myo-inositol (1,4,5)-trisphosphate and diacylglycerol and is described in D-myo-inositol (1,4,5)-trisphosphate biosynthesis.

The 3-phosphoinositide pathway described here is another one of the major pathways of intracellular signal transduction. At the center of this pathway are the phosphatidylinositol 3-kinases (PI 3-kinases), enzymes that produce the monophosphate phosphatidylinositol 3-phosphate, the bisphosphate phosphatidylinositol 3,4-bisphosphate and the trisphosphate phosphatidylinositol 3,4,5-trisphosphate, all important compounds in signaling cascades that influences a wide variety of cellular functions.

The 3-phosphoinositide pathway has been implicated in growth factor-dependent mitogenesis, membrane ruffling and glucose uptake, cell proliferation, oncogenic transformation, cell survival, cell migration, and intracellular protein trafficking. [PMID 8086005]. Some of the products of the PI 3-kinases, namely phosphatidylinositol 3,4-bisphosphate and the trisphosphate phosphatidylinositol 3,4,5-trisphosphate, are almost absent in quiescent cells but are produced rapidly upon stimulation by a variety of factors, suggesting a likely function as second messengers. In addition, these compounds do not seem to be substrates for phospholipases C [PMID 2553693], and it has been proposed that they may act via the activation of certain protein kinases such as Akt/RAC/PKB and certain protein kinase C isoforms [PMID 8181054, 7798235].

The enzymes responsible for the generation of 3' phosphoinositides, phosphatidylinositol 3-kinases, have been assigned to three classes based on structural similarity, substrate specificity, and probable mechanism of activation [PMID 9247130].

Class I is composed of heterodimeric enzymes, each containing one catalytic subunit, encoded by PIK3CA, PIK3CB, PIK3CG or PIK3CD, and one regulatory subunit, encoded by PIK3R1, PIK3R2, PIK3R3, PIK3R5 or PIK3R6. Even though all class I enzymes can phosphorylate in vitro phosphatidylinositol, a 1-phosphatidyl-1D-myo-inositol 4-phosphate and a 1-phosphatidyl-1D-myo-inositol 4,5-bisphosphate, only the later is beleived to be the in vivo substrate (EC 2.7.1.153).

Class II enzymes are monomeric proteins that are distinguished by a carboxy-terminal C2 (CalB) Ca2+-binding domain [PMID 9632630], and are encoded by PIK3C2A, PIK3C2B and PIK3C2G. They accept several types of substrates, and are the only mammalian enzyme thought to catalyze EC 2.7.1.154.

Class III enzymes are heterodimeric, composed of a catalytic subunit (PIK3C3) and a regulatory subunit (PIK3R4). These enzymes, which are homologs of the yeast Vps34p protein, can only phosphorylate an L-1-phosphatidyl-inositol (EC 2.7.1.137).

Reactions in order:
1. a CDP-diacylglycerol + myo-inositol => a 1-phosphatidyl-1D-myo-inositol + CMP + H+ (EC 2.7.8.11; 2.7.8.11-RXN)
   enzyme: phosphatidylinositol synthase, encoded by CSS0002177, CSS0048612
2. a 1-phosphatidyl-1D-myo-inositol + ATP => a 1-phosphatidyl-1D-myo-inositol 3-phosphate + ADP + H+ (EC 2.7.1.137; 1-PHOSPHATIDYLINOSITOL-3-KINASE-RXN)
   enzyme: phosphatidylinositol 3-kinase, encoded by CSS0036353
3. a 1-phosphatidyl-1D-myo-inositol 3-phosphate + ATP => 1-phosphatidyl-1D-myo-inositol 3,5-bisphosphate + ADP + H+ (EC 2.7.1.150; 2.7.1.150-RXN)
   enzyme: phosphatidylinositol-3-phosphate 5-kinase, encoded by CSS0024812, CSS0007576, CSS0011322, CSS0012250, CSS0015484, CSS0050294
   follows step 4
4. 1-phosphatidyl-1D-myo-inositol 3,5-bisphosphate + H2O => a 1-phosphatidyl-1D-myo-inositol 3-phosphate + phosphate (EC 3.1.3; RXN-10938)
   enzyme: PI(3,5)P25'phosphatase, encoded by CSS0040615, CSS0041950, CSS0024115, CSS0026011, CSS0006357, CSS0038748, CSS0038874
5. a 1-phosphatidyl-1D-myo-inositol + ATP => a 1-phosphatidyl-1D-myo-inositol 4-phosphate + ADP + H+ (EC 2.7.1.67; 1-PHOSPHATIDYLINOSITOL-KINASE-RXN)
   enzyme: phosphatidylinositol 4-kinase, encoded by CSS0019587, CSS0020269, CSS0020499, CSS0001291, CSS0001432, CSS0004400, CSS0026532, CSS0027140, CSS0008640, CSS0008777, CSS0011543, CSS0013881, CSS0034967, CSS0048421, CSS0036800, CSS0049592, CSS0049689, CSS0050524, CSS0037982, CSS0039819, CSS0039947, CSS0019396
   follows step 1
6. a 1-phosphatidyl-1D-myo-inositol 4-phosphate + ATP => a 1-phosphatidyl-1D-myo-inositol 4,5-bisphosphate + ADP + H+ (EC 2.7.1.68; 2.7.1.68-RXN)
   enzyme: phosphatidylinositol 4 phosphate 5 kinase, encoded by CSS0044160, CSS0044372, CSS0001621, CSS0003863, CSS0003929, CSS0005511, CSS0005930, CSS0028223, CSS0028370, CSS0028880, CSS0011134, CSS0030292, CSS0011267, CSS0031090, CSS0031529, CSS0033192, CSS0033282, CSS0013642, CSS0049669, CSS0050154, CSS0038983, CSS0018736
7. a 1-phosphatidyl-1D-myo-inositol 4,5-bisphosphate + ATP => 1-phosphatidyl-1D-myo-inositol 3,4,5-trisphosphate + ADP + H+ (EC 2.7.1.153; 2.7.1.153-RXN)
   no enzyme is linked to this step in the database
8. a 1-phosphatidyl-1D-myo-inositol 4-phosphate + ATP => a 1-phosphatidyl-1D-myo-inositol 3,4-bisphosphate + ADP + H+ (EC 2.7.1.154; 2.7.1.154-RXN)
   no enzyme is linked to this step in the database
   follows step 5

Genes (60): CSS0002177, CSS0048612, CSS0036353, CSS0024812, CSS0007576, CSS0011322, CSS0012250, CSS0015484, CSS0050294, CSS0040615, CSS0041950, CSS0024115, CSS0026011, CSS0006357, CSS0038748, CSS0038874, CSS0019587, CSS0020269, CSS0020499, CSS0001291, CSS0001432, CSS0004400, CSS0026532, CSS0027140, CSS0008640, CSS0008777, CSS0011543, CSS0013881, CSS0034967, CSS0048421, CSS0036800, CSS0049592, CSS0049689, CSS0050524, CSS0037982, CSS0039819, CSS0039947, CSS0019396, CSS0044160, CSS0044372, CSS0001621, CSS0003863, CSS0003929, CSS0005511, CSS0005930, CSS0028223, CSS0028370, CSS0028880, CSS0011134, CSS0030292, CSS0011267, CSS0031090, CSS0031529, CSS0033192, CSS0033282, CSS0013642, CSS0049669, CSS0050154, CSS0038983, CSS0018736
